Organism: Solanum pennellii
Source: SpennelliiCyc enzyme list, placed on PMN pathways by enzyme name (computationally predicted pathway/genome database)

Reaction steps:
1. quercetin + 3'-phosphoadenylyl-sulfate => H+ + adenosine 3',5'-bisphosphate + quercetin 3-sulfate (EC 2.8.2.25)
   enzyme: quercetin 3-sulfotransferase, encoded by Sopen09g018110, Sopen03g024490, Sopen05g006620, Sopen05g006650, Sopen05g007750, Sopen05g007760, Sopen05g007780, Sopen11g022560, Sopen05g027800, Sopen05g027820, Sopen12g011020
2. quercetin 3-sulfate + 3'-phosphoadenylyl-sulfate => adenosine 3',5'-bisphosphate + H+ + quercetin-3,3'-bissulfate (EC 2.8.2.26)
   no enzyme is linked to this step in the database
3. quercetin-3,3'-bissulfate + 3'-phosphoadenylyl-sulfate => adenosine 3',5'-bisphosphate + quercetin 3,3',7-trissulfate (EC 2.8.2.28)
   no enzyme is linked to this step in the database
4. quercetin 3,3',7-trissulfate + 3'-phosphoadenylyl-sulfate => adenosine 3',5'-bisphosphate + H+ + quercetin 3, 3', 4', 7-tetrasulfate
   no enzyme is linked to this step in the database
5. quercetin 3-sulfate + 3'-phosphoadenylyl-sulfate => adenosine 3',5'-bisphosphate + H+ + quercetin-3,4'-bissulfate (EC 2.8.2.27)
   enzyme: quercetin 3-sulfate 4'-sulfotransferase, encoded by Sopen03g033880
   follows step 1
6. quercetin-3,4'-bissulfate + 3'-phosphoadenylyl-sulfate => adenosine 3',5'-bisphosphate + quercetin 3, 4', 7-trisulfate
   no enzyme is linked to this step in the database
7. quercetin 3, 4', 7-trisulfate + 3'-phosphoadenylyl-sulfate => adenosine 3',5'-bisphosphate + H+ + quercetin 3, 3', 4', 7-tetrasulfate
   no enzyme is linked to this step in the database
8. S-adenosyl-L-methionine + quercetin => H+ + isorhamnetin + S-adenosyl-L-homocysteine (EC 2.1.1.42)
   enzyme: quercetin 3'-O-methyltransferase, encoded by Sopen06g034810, Sopen06g034820, Sopen06g034830, Sopen03g006050, Sopen04g026130, Sopen05g022660, Sopen05g025750, Sopen06g002800
9. isorhamnetin + 3'-phosphoadenylyl-sulfate => adenosine 3',5'-bisphosphate + H+ + isorhamnetin 3-sulfate
   no enzyme is linked to this step in the database
10. isorhamnetin 3-sulfate + 3'-phosphoadenylyl-sulfate => H+ + adenosine 3',5'-bisphosphate + isorhamnetin 3, 4'-bisulfate
   no enzyme is linked to this step in the database

Genes (20): Sopen09g018110, Sopen03g024490, Sopen05g006620, Sopen05g006650, Sopen05g007750, Sopen05g007760, Sopen05g007780, Sopen11g022560, Sopen05g027800, Sopen05g027820, Sopen12g011020, Sopen03g033880, Sopen06g034810, Sopen06g034820, Sopen06g034830, Sopen03g006050, Sopen04g026130, Sopen05g022660, Sopen05g025750, Sopen06g002800

Pathway name: quercetin sulfate biosynthesis

Identifier: PWY-6199
Synonyms: quercetin sulphate biosynthesis
Pathway class: Flavonol Biosynthesis
Linked pathways: quercetin -> flavonol biosynthesis -> quercetin glycoside biosynthesis (Arabidopsis) -> methylquercetin biosynthesis
Evidence in the reference record: experimental
References: PMID 17095238, 1309801, 1741382, 16666908

Summary (from the reference record of this pathway):
Flavonoids are a class of plant secondary metabolites widely distributed in the plant kingdom. Over 10,000 flavonoids have been described in the literature [PMID 17587669]. They display important functions as attractants for pollinators, protective agents against UV light and various pathogens, antibiotics, and signal molecules involved in symbiosis with Rhizobia. Apart from their biological functions, they are also known for their antioxidant and anticancer and other bioactivities in humans. Flavonoids are usually found as water-soluble glycosides. However, the occurrence of methoxylated, acylated or sulfated derivatives of flavonoids have also been reported in plants. The presence of over 80 different flavonoids sulfates has been reported from various plant species. Enzymatic sulfonation of flavonoids is catalyzed by a family of sulfotransferases (STs) that transfer the sulfonate group of 3'-phosphoadenylyl-sulfate to the hydroxyl group of a flavonoid to produce a sulfate flavonoid ester.
